Pentose phosphate pathway in Penicillium flavigenum

Class: Carbohydrate degradation. Proteins placed by automatic annotation (unreviewed entries).

Sub-pathway: D-ribose 5-phosphate from D-ribulose 5-phosphate (non-oxidative stage)
Step 1 of 1: ribose-5-phosphate isomerase (EC 5.3.1.6). Genes: PENFLA_c012G06830 (A0A1V6TAJ9)
  aldehydo-D-ribose 5-phosphate = D-ribulose 5-phosphate [RHEA:14657]

Sub-pathway: D-ribulose 5-phosphate from D-glucose 6-phosphate (oxidative stage)
Step 1 of 3: glucose-6-phosphate dehydrogenase (NADP(+)) (EC 1.1.1.49); glucose-6-phosphate dehydrogenase [NAD(P)(+)] (EC 1.1.1.363). Genes: PENFLA_c010G00956 (A0A1V6TCJ2)
  D-glucose 6-phosphate + NADP(+) = 6-phospho-D-glucono-1,5-lactone + NADPH + H(+) [RHEA:15841]
Step 2 of 3: 6-phosphogluconolactonase (EC 3.1.1.31). Genes: PENFLA_c018G06458 (A0A1V6T133)
  6-phospho-D-glucono-1,5-lactone + H2O = 6-phospho-D-gluconate + H(+) [RHEA:12556]
Step 3 of 3: phosphogluconate dehydrogenase (NADP(+)-dependent, decarboxylating) (EC 1.1.1.44). Genes: PENFLA_c004G10900 (A0A1V6TS49), PENFLA_c004G02064 (A0A1V6TSG5)
  6-phospho-D-gluconate + NADP(+) = D-ribulose 5-phosphate + CO2 + NADPH [RHEA:10116]

Sub-pathway: D-xylulose 5-phosphate from D-ribulose 5-phosphate (non-oxidative stage)
Step 1 of 1: ribulose-phosphate 3-epimerase (EC 5.1.3.1). Genes: PENFLA_c046G00821 (A0A1V6SHQ0)
  D-ribulose 5-phosphate = D-xylulose 5-phosphate [RHEA:13677]
